One subsystem of EMBL GEMs Janibacter limosus NBRC 16128, a genome-scale metabolic model of Janibacter limosus NBRC 16128: 5 reactions and 4 genes.
The model file names no subsystems; reactions are grouped by the subsystem or pathway that their identifiers have in BiGG, VMH, KEGG or MetaCyc, so a group may be only a fragment of its pathway.

reaction | equation | compartment | EC | gene rule | PMID
Acetyl CoA C acyltransferase  decanoyl CoA | Acetyl-CoA + Decanoyl CoA ⇌ 3-Oxododecanoyl-CoA + CoA | cytosol | 2.3.1.16 | WP_068263210.1 | -
Acetyl CoA C acyltransferase  dodecanoyl CoA | Acetyl-CoA + Dodecanoyl CoA n C120CoA ⇌ 3-Oxotetradecanoyl-CoA + CoA | cytosol | - | WP_068263210.1 | -
Acyl CoA dehydrogenase  2 methylbutnoyl CoA | O2 + 2 2-Methylbutanoyl-CoA → 2 H2O + 2 Trans-2-Methylbut-2-enoyl-CoA | cytosol | 1.3.99.2 | WP_068264430.1 | -
Acyl CoA dehydrogenase  decanoyl CoA | NAD+ + Decanoyl CoA ⇌ Trans-Dec-2-enoyl-CoA + H+ + NADH | cytosol | 1.1.1, 1.3.99.3 | WP_068264369.1 or WP_068264389.1 | -
Acyl CoA dehydrogenase  dodecanoyl CoA | NAD+ + Dodecanoyl CoA n C120CoA ⇌ H+ + NADH + Trans Dodec 2 enoyl CoA | cytosol | - | WP_068264369.1 or WP_068264389.1 | -

Subsystem: Lipids